Organism: Equus caballus

Ligands in cell-cell communication lists:
1. SPARC: listed by ConnectomeDB2025; inferred from the human pair; PMID 17178915

Receptor: VCAM1